Organism: Kitasatospora griseola. Proteins placed by automatic annotation (unreviewed entries).

Member: aldose 1-epimerase (EC 5.1.3.3). Genes: TR51_01495 (A0A0D0P3Z8), TR51_19350 (A0A0D0PGI5)
  alpha-D-glucose = beta-D-glucose [RHEA:10264]

Pathway: hexose metabolism (carbohydrate metabolism) in Kitasatospora griseola.
